Cell cycle organisation > DNA replication > preinitiation > chromatin stabilizing factor (TSK)
Magnolia biondii, MapMan bin assignment (PLAZA 5.0)

Identifier: 13.2.1.7
Parent bin: Cell cycle organisation > DNA replication > preinitiation

Genes assigned to this bin (1):
- MBI18_g25945_MAGBIO
